Organism: Kribbella kalugense. Proteins placed by automatic annotation (unreviewed entries).

Sub-pathway: 1,4-dihydroxy-2-naphthoate from chorismate
Step 2 of 7: 2-succinyl-5-enolpyruvyl-6-hydroxy-3-cyclohexene-1-carboxylic-acid synthase (EC 2.2.1.9). Genes: menD (EV650_3872, A0A4R7ZHX6)
  isochorismate + 2-oxoglutarate + H(+) = 5-enolpyruvoyl-6-hydroxy-2-succinyl-cyclohex-3-ene-1-carboxylate + CO2 [RHEA:25593]
Step 4 of 7: o-succinylbenzoate synthase (EC 4.2.1.113). Genes: menC (EV650_3873, A0A4R7ZLE2)
  (1R,6R)-6-hydroxy-2-succinyl-cyclohexa-2,4-diene-1-carboxylate = 2-succinylbenzoate + H2O [RHEA:10196]
Step 6 of 7: 1,4-dihydroxy-2-naphthoyl-CoA synthase (EC 4.1.3.36). Genes: menB (EV650_5109, A0A4R7ZP85)
  2-succinylbenzoyl-CoA + H(+) = 1,4-dihydroxy-2-naphthoyl-CoA + H2O [RHEA:26562]

Not placed at a step:
Other members. Genes: EV650_7842 (A0A4R7ZDP9), EV650_8093 (A0A4R7ZE49)

Pathway: 1,4-dihydroxy-2-naphthoate biosynthesis (quinol/quinone metabolism) in Kribbella kalugense.
